Glycine, serine and threonine metabolism in Robertkochia solimangrovi
Subsystem of 2213046.3 (emmamglass/ProbioticsAndWomensHealth), a genome-scale metabolic model of Robertkochia solimangrovi. It holds 27 reactions and 35 genes.
The model file names no subsystems; reactions are grouped by the subsystem or pathway that their identifiers have in BiGG, VMH, KEGG or MetaCyc, so a group may be only a fragment of its pathway.
Gene identifiers with a prefix, such as gaa:HX109_00040, appear to be sequence matches in KEGG and can belong to other species.

1. Homoserine Dehydrogenase, EC 1.1.1.3
   L-Homoserine + NAD <-> NADH + H+ + L-Aspartate4-semialdehyde  (cytosol)
   Genes: gaa:HX109_00040 or gaa:HX109_09395

2. Aspartate-Semialdehyde Dehydrogenase, EC 1.2.1.11
   NADPH + 4-Phospho-L-aspartate + H+ <-> NADP + Phosphate + L-Aspartate4-semialdehyde  (cytosol)
   Genes: fat:DVK85_04905 or kci:CKCE_0405

3. Homoserine Dehydrogenase, EC 1.1.1.3
   NADP + L-Homoserine <-> NADPH + H+ + L-Aspartate4-semialdehyde  (cytosol)
   Genes: gaa:HX109_00040 or gaa:HX109_09395

4. Aspartate Kinase, EC 2.7.2.4
   ATP + L-Aspartate <-> ADP + 4-Phospho-L-aspartate  (cytosol)
   Genes: gaa:HX109_00040 or gaa:HX109_08065 or gaa:HX109_09395

5. Phosphoglycerate Dehydrogenase, EC 1.1.1.95
   NAD + 3-Phosphoglycerate <-> 3-Phosphonooxypyruvate + NADH + H+  (cytosol)
   Genes: fpal:HYN49_02815 or gaa:HX109_14190 or gaa:HX109_08040

6. 3Php Transaminase, EC 2.6.1.52
   phosphoserine + 2-Oxoglutarate <-> L-Glutamate + 3-Phosphonooxypyruvate  (cytosol)
   Genes: gaa:HX109_14185

7. Cdp-Diacylglycerol:L-Serine 3-Phosphatidyltransferase, EC 2.7.8.8
   L-Serine + CDP-diacylglycerol <-> CMP + H+ + ps_BS  (cytosol)
   Genes: kos:KORDIASMS9_03583

8. L-Serine Hydro-Lyase (Adding Hydrogen Sulfide, L-Cysteine-Forming), EC 4.2.1.22
   H2S + L-Serine + H+ <-> L-Cysteine + H2O  (cytosol)
   Genes: tmar:MARIT_1683 or gaa:HX109_13515

9. CYSTATHIONINE-BETA-SYNTHASE-RXN, EC 4.2.1.22
   L-Serine + Homocysteine <-> (2R)-2-azaniumyl-4-{[(2R)-2-azaniumyl-2-carboxylatoethyl]sulfanyl}butanoate + H2O  (cytosol)
   Genes: tmar:MARIT_1683 or gaa:HX109_13515

10. L-Serine Ammonia-Lyase, EC 4.2.1.13, 4.3.1.17, 4.3.1.19
   L-Serine -> NH3 + Pyruvate  (cytosol)
   Genes: gaa:HX109_16010 or gaa:HX109_12450

11. ATP:L-homoserine O-phosphotransferase, EC 2.7.1.39
   ATP + L-Homoserine -> O-Phospho-L-homoserine + ADP + H+  (cytosol)
   Genes: gaa:HX109_00045 or hsw:Hsw_PA0101

12. O-Phospho-L-homoserine phospho-lyase (adding water), EC 4.2.3.1, 4.2.99.2
   H2O + O-Phospho-L-homoserine -> Phosphate + L-Threonine  (cytosol)
   Genes: gaa:HX109_00050

13. L-serine dehydratase, EC 4.3.1.19
   L-Threonine -> NH3 + 2-Oxobutyrate  (cytosol)
   Genes: gaa:HX109_12450

14. Threonine Aldolase, EC 4.1.2.5
   L-Threonine <-> Glycine + Acetaldehyde  (cytosol)
   Genes: marb:CJ263_00245

15. 5,10-Methylenetetrahydrofolate:glycine hydroxymethyltransferase, EC 2.1.2.1
   L-Serine + Tetrahydrofolate <-> H2O + Glycine + 5-10-Methylenetetrahydrofolate  (cytosol)
   Genes: gaa:HX109_00160 or aji:C0Z10_10315

16. Acetyl-Coa:Glycine C-Acetyltransferase, EC 2.3.1.29
   Acetyl-CoA + Glycine <-> L-2-Amino-acetoacetate + CoA  (cytosol)
   Genes: gaa:HX109_13530 or csto:CGC58_04490

17. L-Threonine:NAD+ oxidoreductase, EC 1.1.1.103
   NAD + L-Threonine <-> NADH + H+ + L-2-Amino-acetoacetate  (cytosol)
   Genes: fek:C1H87_02770

18. Glycine-Cleavage Complex (Lipoylprotein), Mitochondrial, EC 1.4.4.2
   Glycine + H+ + Lipoylprotein <-> CO2 + S-Aminomethyldihydrolipoylprotein  (cytosol)
   Genes: gaa:HX109_02430

19. S-Aminomethyldihydrolipoylprotein:(6S)-Tetrahydrofolate Aminomethyltransferase (Ammonia-Forming), EC 2.1.2.10
   S-Aminomethyldihydrolipoylprotein + Tetrahydrofolate <-> NH3 + 5-10-Methylenetetrahydrofolate + Dihydrolipolprotein  (cytosol)
   Genes: gaa:HX109_13830

20. dihydrolipoylprotein:NAD+ oxidoreductase, EC 1.8.1.4
   Dihydrolipolprotein + NAD <-> Lipoylprotein + NADH + H+  (cytosol)
   Genes: gaa:HX109_13320 or gaa:HX109_02375

21. Rxn0-5234.M.Chlamyexp.L-Allo-Threonine, EC 4.1.2.48, 4.1.2.49, 4.1.2.5
   L-Allothreonine <-> Glycine + Acetaldehyde  (cytosol)
   Genes: marb:CJ263_00245

22. R09800, EC 3.5.4.44
   Ectoine + H2O <-> (2S)-2-acetamido-4-aminobutanoate  (cytosol)
   Genes: panc:E2636_15860 or bco:Bcell_3360

23. N2-acetyl-L-2,4-diaminobutanoate amidohydrolase, EC 3.5.1.-, 3.5.1.125
   (2S)-2-acetamido-4-aminobutanoate + H2O <-> L-2,4-Diaminobutyrate + Acetate  (cytosol)
   Genes: echi:FKX85_16955

24. L-2,4-diaminobutanoate carboxy-lyase, EC 4.1.1.86
   H+ + L-2,4-Diaminobutyrate -> 1,3-Propanediamine + CO2  (cytosol)
   Genes: gaa:HX109_15785

25. Creatine amidinohydrolase, EC 3.5.3.3
   Creatine + H2O -> Sarcosine + Urea  (cytosol)
   Genes: acry:AC20117_10945

26. Tryptophan Synthase, EC 4.2.1.20
   L-Serine + Indoleglycerol phosphate <-> H2O + L-Tryptophan + Glyceraldehyde3-phosphate  (cytosol)
   Genes: cly:Celly_0549 or ffa:FFWV33_11800

27. D-Glycerate Dehydrogenase, EC 1.1.1.26, 1.1.1.29, 1.1.1.81
   NAD + Glycerate <-> Hydroxypyruvate + NADH + H+  (cytosol)
   Genes: spsc:E2P86_06035

Genes: fat:DVK85_04905, kci:CKCE_0405, gaa:HX109_00040, gaa:HX109_09395, gaa:HX109_08065, fpal:HYN49_02815, gaa:HX109_14190, gaa:HX109_08040, kos:KORDIASMS9_03583, tmar:MARIT_1683, gaa:HX109_13515, gaa:HX109_16010, gaa:HX109_12450, echi:FKX85_16955, gaa:HX109_00045, hsw:Hsw_PA0101, gaa:HX109_13320, gaa:HX109_02375, gaa:HX109_00160, aji:C0Z10_10315, panc:E2636_15860, bco:Bcell_3360, gaa:HX109_14185, gaa:HX109_13830, gaa:HX109_13530, csto:CGC58_04490, acry:AC20117_10945, gaa:HX109_15785, gaa:HX109_02430, cly:Celly_0549, ffa:FFWV33_11800, gaa:HX109_00050, spsc:E2P86_06035, marb:CJ263_00245, fek:C1H87_02770